Regulon: Pavir.5KG682500 targets (part 9 of 10)
Species: Panicum virgatum
Database: PlantRegMap

Genes with the motif in their promoter, continued:
Pavir.8KG210400 Pavir.1KG316500 Pavir.5NG618200 Pavir.2KG164500 Pavir.7NG414900 Pavir.8NG093000 Pavir.5NG626600 Pavir.2NG094400 Pavir.9NG644700 Pavir.4KG340100 Pavir.3KG160100 Pavir.7NG236000 Pavir.9KG538800 Pavir.8NG238000 Pavir.5NG093300 Pavir.4KG325800 Pavir.5KG406000 Pavir.8KG021800 Pavir.6KG209100 Pavir.3KG404600 Pavir.5KG497100 Pavir.5KG123900 Pavir.5NG489700 Pavir.4KG140000 Pavir.2NG163900
Pavir.1KG116500 Pavir.5KG586300 Pavir.6KG333000 Pavir.1NG564700 Pavir.J692600 Pavir.5KG593000 Pavir.1NG450800 Pavir.5NG477800 Pavir.J764200 Pavir.2KG397900 Pavir.6NG065300 Pavir.8NG273200 Pavir.7KG121600 Pavir.2NG640400 Pavir.2NG246900 Pavir.8KG057400 Pavir.1KG083700 Pavir.1NG117100 Pavir.9NG469100 Pavir.9NG606700 Pavir.4NG333900 Pavir.8NG339600 Pavir.9NG374400 Pavir.2KG452900 Pavir.9NG022700
Pavir.6KG202400 Pavir.9KG111500 Pavir.4NG139500 Pavir.3NG128700 Pavir.6NG115100 Pavir.8KG226800 Pavir.7NG073600 Pavir.9NG327300 Pavir.6NG325600 Pavir.1KG009400 Pavir.9KG474200 Pavir.8NG270100 Pavir.5NG073400 Pavir.7KG425000 Pavir.3KG131500 Pavir.3KG087300 Pavir.J461400 Pavir.5KG027600 Pavir.2KG507200 Pavir.7NG246700 Pavir.5KG745200 Pavir.7KG185500 Pavir.5KG409500 Pavir.5KG376300 Pavir.1NG399500
Pavir.1NG502900 Pavir.J051000 Pavir.9NG254200 Pavir.5KG499900 Pavir.4KG046200 Pavir.9NG513200 Pavir.2KG408500 Pavir.2NG459600 Pavir.2KG552100 Pavir.4NG317900 Pavir.1KG136800 Pavir.7NG380700 Pavir.4NG258100 Pavir.9KG402000 Pavir.5KG499300 Pavir.J162700 Pavir.3KG010400 Pavir.1NG409100 Pavir.3KG313000 Pavir.5NG375100 Pavir.9KG211300 Pavir.7KG161100 Pavir.1NG372100 Pavir.7NG265100 Pavir.7KG012600
Pavir.9NG558900 Pavir.J325100 Pavir.1NG451300 Pavir.3KG519900 Pavir.5KG265800 Pavir.J660800 Pavir.8KG357900 Pavir.8KG274500 Pavir.2KG094300 Pavir.9NG065500 Pavir.9NG588700 Pavir.6NG371200 Pavir.J151600 Pavir.9KG192200 Pavir.2NG525400 Pavir.1KG108100 Pavir.7KG207100 Pavir.2NG599800 Pavir.9NG453700 Pavir.7NG073200 Pavir.9NG015400 Pavir.4KG393600 Pavir.5NG409500 Pavir.3KG067700 Pavir.5KG314600
Pavir.7NG338600 Pavir.5KG056100 Pavir.2NG085700 Pavir.3NG125300 Pavir.5NG042000 Pavir.3KG472400 Pavir.7NG130200 Pavir.3KG395700 Pavir.4KG201800 Pavir.6NG219900 Pavir.2KG229000 Pavir.5KG083700 Pavir.8NG062700 Pavir.9NG216000 Pavir.4KG205900 Pavir.6KG385700 Pavir.9KG558900 Pavir.9KG598300 Pavir.8KG134500 Pavir.9KG173400 Pavir.2KG437000 Pavir.1NG538400 Pavir.3KG232700 Pavir.4KG241900 Pavir.7KG007900
Pavir.4KG070200 Pavir.7NG195600 Pavir.2KG117900 Pavir.1KG522200 Pavir.8NG209400 Pavir.9NG367600 Pavir.2KG278900 Pavir.9KG603200 Pavir.J736800 Pavir.5NG099300 Pavir.8KG135000 Pavir.7KG274400 Pavir.2NG619200 Pavir.2NG546600 Pavir.5NG432600 Pavir.J249800 Pavir.6KG390400 Pavir.1NG080500 Pavir.1KG501200 Pavir.7KG428900 Pavir.9KG108300 Pavir.9KG050300 Pavir.4KG249000 Pavir.9KG009500 Pavir.5KG363500
Pavir.7KG016300 Pavir.1KG554000 Pavir.J292700 Pavir.9KG011300 Pavir.7NG107300 Pavir.9NG490300 Pavir.4NG281500 Pavir.J577900 Pavir.1NG471100 Pavir.9KG455100 Pavir.J615600 Pavir.J183200 Pavir.4KG342600 Pavir.1KG122000 Pavir.8KG300800 Pavir.9NG012500 Pavir.5KG566300 Pavir.3NG211000 Pavir.2NG426100 Pavir.5KG710300 Pavir.1NG044500 Pavir.7NG333700 Pavir.4NG244600 Pavir.2NG295100 Pavir.4KG008100
Pavir.5KG770000 Pavir.3KG105000 Pavir.3NG128800 Pavir.5NG110700 Pavir.2NG355700 Pavir.J035600 Pavir.3KG563100 Pavir.8NG216700 Pavir.8KG292200 Pavir.8KG324500 Pavir.5KG001700 Pavir.8KG377900 Pavir.5KG082500 Pavir.9NG729900 Pavir.5NG389800 Pavir.9KG093400 Pavir.9NG113700 Pavir.9KG493800 Pavir.5NG533700 Pavir.5NG577700 Pavir.6KG001300 Pavir.1NG199400 Pavir.9NG509600 Pavir.2NG601800 Pavir.3KG383400
Pavir.8NG281900 Pavir.1NG123000 Pavir.7NG332300 Pavir.7KG386600 Pavir.9KG192000 Pavir.9KG373600 Pavir.4NG166900 Pavir.J019300 Pavir.1KG001700 Pavir.1KG546200 Pavir.1NG269100 Pavir.5KG385900 Pavir.J429900 Pavir.2KG128900 Pavir.9KG485500 Pavir.2KG327800 Pavir.J642100 Pavir.8KG031900 Pavir.3KG405200 Pavir.3KG031200 Pavir.3KG412900 Pavir.8KG394600 Pavir.7NG446500 Pavir.4NG047000 Pavir.9NG053400
Pavir.5KG389000 Pavir.9NG704700 Pavir.2NG093600 Pavir.9NG047400 Pavir.5NG245300 Pavir.2NG034100 Pavir.2NG258000 Pavir.2KG273000 Pavir.9KG233300 Pavir.4NG050400 Pavir.5KG126500 Pavir.7KG248500 Pavir.6KG263300 Pavir.8NG170200 Pavir.4KG310200 Pavir.J125000 Pavir.9KG091700 Pavir.5KG723900 Pavir.8NG313900 Pavir.9NG698200 Pavir.1NG480500 Pavir.2KG058700 Pavir.3NG242300 Pavir.4KG294800 Pavir.8NG282000
Pavir.1KG273400 Pavir.5KG182900 Pavir.3KG056900 Pavir.J543700 Pavir.9NG107400 Pavir.9NG099600 Pavir.8NG209800 Pavir.5NG418600 Pavir.5KG052000 Pavir.9NG229600 Pavir.1KG345000 Pavir.9NG116500 Pavir.9KG268100 Pavir.J549800 Pavir.J302300 Pavir.2NG431800 Pavir.8KG104700 Pavir.5KG408900 Pavir.9KG025000 Pavir.2NG480200 Pavir.3NG314400 Pavir.7NG388000 Pavir.8KG072200 Pavir.J381300 Pavir.3KG510500
Pavir.3KG517600 Pavir.7NG247200 Pavir.4KG377000 Pavir.2KG067800 Pavir.2KG363600 Pavir.3KG316100 Pavir.5NG205400 Pavir.6NG202500 Pavir.4KG087000 Pavir.9KG316200 Pavir.5KG384200 Pavir.7NG423300 Pavir.9NG476400 Pavir.5NG539000 Pavir.8NG048400 Pavir.5NG043900 Pavir.8NG317800 Pavir.9NG076000 Pavir.6KG159900 Pavir.9NG441500 Pavir.8NG274400 Pavir.6NG122000 Pavir.7KG087500 Pavir.9KG139400 Pavir.6NG007000
Pavir.8NG048900 Pavir.1KG122400 Pavir.9KG250300 Pavir.1NG292200 Pavir.6KG095700 Pavir.J434500 Pavir.1NG278300 Pavir.5NG304900 Pavir.2NG603700 Pavir.9KG044700 Pavir.8NG153200 Pavir.1NG323400 Pavir.1KG390500 Pavir.9NG016500 Pavir.2KG220500 Pavir.2NG630100 Pavir.5KG216700 Pavir.5KG263300 Pavir.5NG432000 Pavir.2KG097600 Pavir.5KG725400 Pavir.J501300 Pavir.2KG494400 Pavir.9NG549100 Pavir.J385300
Pavir.9NG699900 Pavir.3KG514000 Pavir.2NG583800 Pavir.9KG012200 Pavir.4KG051700 Pavir.4KG226300 Pavir.9KG591400 Pavir.1KG330700 Pavir.8KG322600 Pavir.J345500 Pavir.1NG266900 Pavir.7NG320300 Pavir.9KG096900 Pavir.4NG092900 Pavir.2KG181100 Pavir.2NG244800 Pavir.6KG342700 Pavir.7KG365800 Pavir.6KG412000 Pavir.4KG309500 Pavir.2NG200400 Pavir.8KG091200 Pavir.J643600 Pavir.1KG311700 Pavir.1KG430500
Pavir.9NG030800 Pavir.3KG140000 Pavir.5KG507300 Pavir.5NG471100 Pavir.9KG195400 Pavir.1NG489300 Pavir.1NG435400 Pavir.2NG647800 Pavir.3NG022700 Pavir.9NG224800 Pavir.6NG047500 Pavir.3KG419300 Pavir.1KG176900 Pavir.8NG075600 Pavir.7NG019800 Pavir.9NG640100 Pavir.1NG040500 Pavir.5KG636900 Pavir.7KG403800 Pavir.J520100 Pavir.5NG436600 Pavir.4NG319300 Pavir.9NG116600 Pavir.2NG348200 Pavir.9KG537500
Pavir.9NG200200 Pavir.2KG341200 Pavir.7KG310400 Pavir.4NG169200 Pavir.6KG248800 Pavir.3KG569900 Pavir.9KG449700 Pavir.3KG139700 Pavir.3KG169000 Pavir.2KG123300 Pavir.4NG197500 Pavir.2KG085000 Pavir.5NG051200 Pavir.1NG427400 Pavir.1NG526100 Pavir.7KG409000 Pavir.3KG217000 Pavir.1NG260900 Pavir.3NG238200 Pavir.5KG553900 Pavir.9KG369500 Pavir.9NG759900 Pavir.9NG310800 Pavir.8KG051100 Pavir.7NG321700
Pavir.5KG259400 Pavir.2NG131100 Pavir.8KG159400 Pavir.6NG352100 Pavir.1KG111900 Pavir.9KG241400 Pavir.3NG146100 Pavir.2KG581300 Pavir.3NG289200 Pavir.9NG500400 Pavir.5NG608800 Pavir.3KG488300 Pavir.6NG284200 Pavir.2KG047100 Pavir.6KG360900 Pavir.1KG534100 Pavir.4KG135800 Pavir.5KG207800 Pavir.2KG093100 Pavir.4NG174700 Pavir.7NG126800 Pavir.5KG746300 Pavir.3NG273200 Pavir.1KG185800 Pavir.8KG078700
Pavir.9KG320700 Pavir.5NG163900 Pavir.1KG211500 Pavir.J777100 Pavir.6KG052100 Pavir.4NG261800 Pavir.7NG413000 Pavir.5NG324000 Pavir.J424900 Pavir.5KG129700 Pavir.9NG100200 Pavir.1NG356400 Pavir.J597300 Pavir.6KG159300 Pavir.5KG506700 Pavir.4KG395600 Pavir.9NG262700 Pavir.3NG300600 Pavir.J663100 Pavir.J106600 Pavir.5NG507600 Pavir.9NG833900 Pavir.5KG601500 Pavir.9NG769900 Pavir.6KG162900
Pavir.7KG327800 Pavir.9NG382200 Pavir.6NG080500 Pavir.9NG103500 Pavir.5KG488600 Pavir.9KG015100 Pavir.7NG380400 Pavir.4NG111200 Pavir.7KG299100 Pavir.4NG331300 Pavir.1KG084700 Pavir.5KG046200 Pavir.3KG027400 Pavir.1KG341300 Pavir.J088200 Pavir.4KG146900 Pavir.J618700 Pavir.2KG108200 Pavir.6NG107100 Pavir.1NG382200 Pavir.2NG336200 Pavir.9NG807000 Pavir.J283300 Pavir.9KG496000 Pavir.6KG306600
Pavir.5KG052800 Pavir.J684400 Pavir.J144600 Pavir.3KG338900 Pavir.J686600 Pavir.3NG211800 Pavir.9NG313600 Pavir.9NG695700 Pavir.J108000 Pavir.1KG268400 Pavir.3KG294700 Pavir.2NG587000 Pavir.J756600 Pavir.J702100 Pavir.2KG227100 Pavir.8KG168200 Pavir.8KG084700 Pavir.1KG358900 Pavir.5KG705100 Pavir.1NG364000 Pavir.5NG554500 Pavir.2KG079300 Pavir.1KG210300 Pavir.7KG380200 Pavir.5KG527100
Pavir.3KG338200 Pavir.8KG177900 Pavir.2KG038000 Pavir.8KG015600 Pavir.2KG418600 Pavir.5KG654300 Pavir.1NG311000 Pavir.7KG124100 Pavir.4KG098500 Pavir.4NG064000 Pavir.5NG154900 Pavir.8NG283900 Pavir.2KG390900 Pavir.7NG043300 Pavir.7NG340500 Pavir.J145300 Pavir.4KG282400 Pavir.3NG217100 Pavir.9NG617900 Pavir.3KG403300 Pavir.2KG134500 Pavir.9NG691900 Pavir.5NG519000 Pavir.9NG358300 Pavir.2KG406500
Pavir.5NG309800 Pavir.J709000 Pavir.2NG024100 Pavir.9KG490900 Pavir.3KG279700 Pavir.6KG277700 Pavir.8NG341100 Pavir.2NG161200 Pavir.5KG130600 Pavir.2NG141400 Pavir.4KG344200 Pavir.5NG086100 Pavir.1KG221200 Pavir.2NG130900 Pavir.J051200 Pavir.8NG294900 Pavir.3NG284300 Pavir.J043800 Pavir.J507200 Pavir.2KG294800 Pavir.5KG629700 Pavir.5NG117200 Pavir.9NG574900 Pavir.1NG192500 Pavir.3KG002900
Pavir.6NG026300 Pavir.5KG358800 Pavir.J041300 Pavir.1KG166800 Pavir.1KG400600 Pavir.5KG368500 Pavir.4NG184900 Pavir.2NG545200 Pavir.3KG510900 Pavir.6KG014600 Pavir.3KG294000 Pavir.9NG631800 Pavir.J619700 Pavir.5KG053200 Pavir.J753900 Pavir.9NG675300 Pavir.J621000 Pavir.2NG632300 Pavir.1KG227500 Pavir.J452500 Pavir.5NG171400 Pavir.3KG279000 Pavir.4KG364000 Pavir.6KG250600 Pavir.J756300
Pavir.2NG605200 Pavir.5KG286800 Pavir.1NG393200 Pavir.1KG363800 Pavir.2NG243500 Pavir.9NG104100 Pavir.6NG316600 Pavir.2KG575100 Pavir.4KG387100 Pavir.8NG156000 Pavir.9KG488600 Pavir.J541900 Pavir.3NG083000 Pavir.3KG157800 Pavir.8NG237100 Pavir.2NG378500 Pavir.1KG138200 Pavir.7KG083700 Pavir.9KG093500 Pavir.2NG554400 Pavir.7NG225800 Pavir.8NG085600 Pavir.7KG128200 Pavir.9NG192900 Pavir.5NG381700
Pavir.7NG178400 Pavir.2NG116000 Pavir.6KG189400 Pavir.6KG415600 Pavir.1NG558900 Pavir.7NG098600 Pavir.7NG230500 Pavir.7KG181000 Pavir.J321500 Pavir.4NG338700 Pavir.2NG332100 Pavir.6KG397900 Pavir.2NG610900 Pavir.7KG146700 Pavir.9KG231100 Pavir.3KG529800 Pavir.4KG402100 Pavir.5NG428600 Pavir.3KG525200 Pavir.J612200 Pavir.9NG836000 Pavir.6NG116900 Pavir.9NG500700 Pavir.2KG085700 Pavir.J278900
Pavir.4NG267700 Pavir.5KG387300 Pavir.9NG807100 Pavir.7NG326000 Pavir.9KG264500 Pavir.5NG477900 Pavir.5KG131300 Pavir.2KG054800 Pavir.3KG227300 Pavir.2NG210600 Pavir.5KG492800 Pavir.8KG271400 Pavir.J086900 Pavir.9KG069400 Pavir.2NG553300 Pavir.6NG112000 Pavir.7NG446100 Pavir.1NG467000 Pavir.6NG265700 Pavir.4NG009900 Pavir.6KG295700 Pavir.9KG305800 Pavir.9KG324000 Pavir.5NG348000 Pavir.5KG050600
Pavir.1NG556700 Pavir.5NG491000 Pavir.5NG267500 Pavir.5KG447900 Pavir.2NG537900 Pavir.3KG179300 Pavir.2NG161000 Pavir.1KG227100 Pavir.4KG011000 Pavir.4NG053500 Pavir.J676700 Pavir.3KG460100 Pavir.7NG397600 Pavir.5NG298000 Pavir.1KG342000 Pavir.J274400 Pavir.1KG506400 Pavir.5NG016800 Pavir.8NG207800 Pavir.2KG089300 Pavir.7KG014700 Pavir.9NG332600 Pavir.2KG462700 Pavir.9KG023700 Pavir.9NG545700
Pavir.8KG263200 Pavir.7KG013300 Pavir.4KG080900 Pavir.J304500 Pavir.9KG486200 Pavir.5KG324600 Pavir.J685300 Pavir.6KG370000 Pavir.2KG376600 Pavir.J651600 Pavir.2KG431700 Pavir.1NG472800 Pavir.1KG182000 Pavir.6KG406400 Pavir.5NG475400 Pavir.1KG325600 Pavir.9NG240500 Pavir.J310100 Pavir.2KG506700 Pavir.5NG293700 Pavir.2NG259700 Pavir.1NG559800 Pavir.J459700 Pavir.6KG028400 Pavir.1NG522100
Pavir.2NG548100 Pavir.4KG254000 Pavir.2KG223500 Pavir.2KG063300 Pavir.3KG468900 Pavir.2NG134300 Pavir.7NG293000 Pavir.7KG334100 Pavir.5NG044900 Pavir.4NG312500 Pavir.5NG288000 Pavir.8KG311500 Pavir.4NG120400 Pavir.4KG270000 Pavir.9NG101000 Pavir.5KG779400 Pavir.2KG456000 Pavir.9NG680400 Pavir.6KG378400 Pavir.5NG632600 Pavir.1NG194400 Pavir.1NG423000 Pavir.2KG421800 Pavir.6NG282400 Pavir.3KG453000
Pavir.1KG051000 Pavir.9NG492800 Pavir.4KG371700 Pavir.3KG123400 Pavir.3NG310500 Pavir.8KG322200 Pavir.J746300 Pavir.8KG248000 Pavir.7NG211100 Pavir.1KG171100 Pavir.4KG338400 Pavir.J606800 Pavir.9NG492500 Pavir.4NG204900 Pavir.5NG169600 Pavir.9KG275900 Pavir.3KG114300 Pavir.1KG037300 Pavir.5KG178900 Pavir.1KG481800 Pavir.9KG454200 Pavir.3KG457900 Pavir.6KG383100 Pavir.9KG055400 Pavir.3KG034700
Pavir.9NG383200 Pavir.J774300 Pavir.5KG714500 Pavir.5KG129800 Pavir.8NG152000 Pavir.1NG300600 Pavir.9NG013600 Pavir.7NG134900 Pavir.8KG312900 Pavir.2NG552200 Pavir.5KG122100 Pavir.8NG224300 Pavir.5KG593500 Pavir.2NG229500 Pavir.2NG304200 Pavir.J163100 Pavir.9NG292200 Pavir.4NG337400 Pavir.2NG253500 Pavir.1NG293500 Pavir.1NG230800 Pavir.1KG032800 Pavir.J562400 Pavir.9KG130800 Pavir.2KG518900
Pavir.2NG567900 Pavir.2NG240100 Pavir.2NG197100 Pavir.6KG044000 Pavir.7KG385100 Pavir.8KG280400 Pavir.7KG338600 Pavir.5KG574600 Pavir.5NG645400 Pavir.3KG335300 Pavir.4NG214200 Pavir.4NG166700 Pavir.J510600 Pavir.7KG146300 Pavir.5KG105900 Pavir.8KG295000 Pavir.6NG285600 Pavir.8NG343200 Pavir.4KG161100 Pavir.5KG648200 Pavir.5NG628900 Pavir.2KG438400 Pavir.J385800 Pavir.9KG533100 Pavir.2NG532300
Pavir.1KG362300 Pavir.5NG375800 Pavir.6NG185800 Pavir.J291100 Pavir.7KG074600 Pavir.5KG546000 Pavir.2KG531300 Pavir.2KG392800 Pavir.5NG207600 Pavir.7NG414800 Pavir.6NG078900 Pavir.1KG426400 Pavir.8NG117500 Pavir.7NG127700 Pavir.3KG561600 Pavir.6KG399800 Pavir.8NG239800 Pavir.1NG444600 Pavir.1NG210200 Pavir.4KG208900 Pavir.3KG396300 Pavir.8KG230000 Pavir.5KG724500 Pavir.9KG237300 Pavir.2KG039200
Pavir.7KG204400 Pavir.1NG413100 Pavir.4NG020700 Pavir.2NG283500 Pavir.2NG483500 Pavir.8NG307000 Pavir.7NG258400 Pavir.5KG530700 Pavir.9NG694000 Pavir.2KG193400 Pavir.J547600 Pavir.7KG429100 Pavir.3KG059400 Pavir.1NG394700 Pavir.4KG044800 Pavir.8NG160600 Pavir.5KG657400 Pavir.2KG228700 Pavir.8NG030700 Pavir.5KG458500 Pavir.9KG648800 Pavir.2NG387400 Pavir.2KG561300 Pavir.1NG055800 Pavir.4NG308600
Pavir.8NG345500 Pavir.9NG153700 Pavir.9NG440600 Pavir.2NG398400 Pavir.2NG330000 Pavir.1KG486200 Pavir.9KG310800 Pavir.1NG402300 Pavir.9KG528200 Pavir.9KG247800 Pavir.7NG154800 Pavir.2KG427000 Pavir.1KG286200 Pavir.7NG023900 Pavir.2KG428800 Pavir.9KG158000 Pavir.2NG342700 Pavir.1NG538800 Pavir.J619200 Pavir.5KG056700 Pavir.1NG056000 Pavir.5KG713300 Pavir.9KG320400 Pavir.9KG214700 Pavir.5NG175300
Pavir.9KG580100 Pavir.J183300 Pavir.1NG342900 Pavir.8KG313400 Pavir.2KG437100 Pavir.J142400 Pavir.6NG155400 Pavir.5KG376800 Pavir.5KG421800 Pavir.6NG077400 Pavir.2NG243100 Pavir.5NG295900 Pavir.9KG452200 Pavir.5NG091400 Pavir.2NG285900 Pavir.8KG039000 Pavir.6KG301400 Pavir.2KG095000 Pavir.5KG735900 Pavir.7KG110500 Pavir.J453200 Pavir.5NG114700 Pavir.5NG016000 Pavir.1KG181600 Pavir.3KG152100
Pavir.4KG348400 Pavir.1NG112100 Pavir.6KG279200 Pavir.2NG125800 Pavir.1KG120000 Pavir.3KG191200 Pavir.9NG224600 Pavir.3NG312400 Pavir.2NG422000 Pavir.7NG080800 Pavir.5KG733100 Pavir.4NG100600 Pavir.5KG202400 Pavir.5KG331300 Pavir.J732500 Pavir.9NG747500 Pavir.1KG193100 Pavir.1KG496800 Pavir.8KG010100 Pavir.6KG019500 Pavir.4KG139000 Pavir.3KG077500 Pavir.1NG029000 Pavir.7KG122700 Pavir.9NG681200
Pavir.1KG203600 Pavir.2NG550600 Pavir.1NG482300 Pavir.9KG111700 Pavir.8NG014800 Pavir.4NG322800 Pavir.9NG517200 Pavir.9KG531200 Pavir.6KG377500 Pavir.3KG051100 Pavir.2KG246900 Pavir.6NG359200 Pavir.8KG376700 Pavir.6NG221600 Pavir.2KG459800 Pavir.1KG445200 Pavir.2NG582600 Pavir.5NG401600 Pavir.9KG066300 Pavir.8KG108100 Pavir.2NG396300 Pavir.1NG046300 Pavir.J504300 Pavir.J225200 Pavir.9NG237600
Pavir.2NG004200 Pavir.5NG441400 Pavir.7NG024300 Pavir.7NG299200 Pavir.6KG142300 Pavir.5KG592100 Pavir.3NG226000 Pavir.9NG846900 Pavir.J763100 Pavir.9NG613700 Pavir.7NG141800 Pavir.7NG044600 Pavir.J177100 Pavir.2KG538100 Pavir.6NG020200 Pavir.7KG300600 Pavir.5KG582600 Pavir.2NG340400 Pavir.8KG146100 Pavir.9NG679000 Pavir.3NG253900 Pavir.5NG071200 Pavir.8NG265200 Pavir.J549400 Pavir.3KG039400
Pavir.6NG181600 Pavir.3KG457300 Pavir.7NG241400 Pavir.5NG002800 Pavir.J159200 Pavir.2KG029600 Pavir.7NG198200 Pavir.6KG156000 Pavir.9NG465800 Pavir.6NG038200 Pavir.5KG206500 Pavir.5KG318400 Pavir.1KG040300 Pavir.5NG385200 Pavir.J577100 Pavir.2NG381000 Pavir.9NG628800 Pavir.9NG697600 Pavir.7NG443200 Pavir.J204100 Pavir.J586300 Pavir.9NG463100 Pavir.1KG273100 Pavir.6KG197400 Pavir.9KG319600
Pavir.4KG172500 Pavir.J436000 Pavir.1NG308600 Pavir.1NG515700 Pavir.5KG607100 Pavir.7NG113400 Pavir.2KG425700 Pavir.1KG498400 Pavir.J010700 Pavir.9KG509000 Pavir.4KG053600 Pavir.3KG163700 Pavir.5NG172200 Pavir.5KG035000 Pavir.2NG606700 Pavir.7NG203000 Pavir.2KG136900 Pavir.9KG326000 Pavir.8KG009100 Pavir.4KG022500 Pavir.6KG226700 Pavir.6NG225000 Pavir.9NG140700 Pavir.6KG182300 Pavir.1KG269500
Pavir.1NG377400 Pavir.3KG576400 Pavir.5KG168600 Pavir.7NG395900 Pavir.3NG168600 Pavir.5NG512000 Pavir.6NG311000 Pavir.2NG511000 Pavir.4KG041500 Pavir.1NG542000 Pavir.3NG290200 Pavir.9NG140800 Pavir.8KG299800 Pavir.9NG627000 Pavir.9NG189800 Pavir.1NG451200 Pavir.9NG012900 Pavir.7NG197700 Pavir.2KG494100 Pavir.5KG237600 Pavir.6NG322200 Pavir.5NG565600 Pavir.8NG103600 Pavir.9NG664600 Pavir.2NG556600
Pavir.2KG083900 Pavir.2KG322800 Pavir.3NG263800 Pavir.5NG644900 Pavir.5NG522000 Pavir.7NG233700 Pavir.4NG255700 Pavir.4KG138900 Pavir.1KG148300 Pavir.6KG308000 Pavir.7KG218100 Pavir.6KG287400 Pavir.4NG047800 Pavir.9KG472400 Pavir.1NG137100 Pavir.J679700 Pavir.9KG296800 Pavir.3NG045800 Pavir.8KG271100 Pavir.J097300 Pavir.1KG111400 Pavir.1KG193000 Pavir.7NG219800 Pavir.7KG106100 Pavir.9NG344600
Pavir.J469000 Pavir.9KG072900 Pavir.8KG307300 Pavir.4NG063600 Pavir.5KG115000 Pavir.5NG000200 Pavir.4NG165400 Pavir.3NG117900 Pavir.6KG147300 Pavir.9KG026000 Pavir.3KG558700 Pavir.9KG184200 Pavir.2KG256700 Pavir.J622800 Pavir.9NG518700 Pavir.2NG039400 Pavir.4KG106800 Pavir.9KG595500 Pavir.2KG325100 Pavir.5KG458100 Pavir.1NG480600 Pavir.4NG275000 Pavir.6KG379900 Pavir.7KG038000 Pavir.7KG168900
Pavir.1NG035100 Pavir.7KG182600 Pavir.4KG240600 Pavir.2KG049100 Pavir.9NG211300 Pavir.4NG055400 Pavir.J277900 Pavir.J583100 Pavir.3NG249500 Pavir.6NG021200 Pavir.9KG013200 Pavir.3KG008800 Pavir.9KG267000 Pavir.3KG554500 Pavir.1NG306400 Pavir.4NG331800 Pavir.9NG078700 Pavir.5NG328300 Pavir.1NG315400 Pavir.8KG311800 Pavir.5NG255800 Pavir.1NG421300 Pavir.5KG538700 Pavir.4NG253600 Pavir.3KG545000
Pavir.3KG410200 Pavir.J215100 Pavir.4NG325100 Pavir.3KG460800 Pavir.6NG023700 Pavir.2KG402500 Pavir.J773100 Pavir.5KG695800 Pavir.5KG152000 Pavir.9KG302200 Pavir.4NG185400 Pavir.J735100 Pavir.5KG734800 Pavir.5KG763500 Pavir.6KG186800 Pavir.5NG096600 Pavir.5NG051800 Pavir.6KG390900 Pavir.J416800 Pavir.9NG407700 Pavir.7KG300300 Pavir.3KG386000 Pavir.8NG170000 Pavir.5NG287200 Pavir.3KG295700
Pavir.2NG485700 Pavir.2KG107000 Pavir.9NG190000 Pavir.6NG360300 Pavir.9KG583600 Pavir.2NG281200 Pavir.8NG072700 Pavir.2KG113300 Pavir.9KG425400 Pavir.7KG398600 Pavir.9NG519300 Pavir.4NG023900 Pavir.7KG089800 Pavir.2KG121100 Pavir.5KG363200 Pavir.4KG217100 Pavir.8NG190400 Pavir.J716700 Pavir.4KG267700 Pavir.7NG404100 Pavir.J525400 Pavir.1KG016500 Pavir.3KG172200 Pavir.3KG281000 Pavir.6KG131200
Pavir.1KG126000 Pavir.3KG280200 Pavir.6NG018500 Pavir.5NG612500 Pavir.5KG547800 Pavir.4NG121200 Pavir.6KG252300 Pavir.7NG342300 Pavir.2KG501000 Pavir.5NG628100 Pavir.5NG471200 Pavir.5KG311400 Pavir.9KG030000 Pavir.1KG323400 Pavir.9NG080300 Pavir.3KG481000 Pavir.7NG011000 Pavir.1NG042600 Pavir.8NG260600 Pavir.6NG025700 Pavir.5NG211200 Pavir.2KG549400 Pavir.J132300 Pavir.6KG007700 Pavir.9NG743500
Pavir.9NG068700 Pavir.6NG072300 Pavir.1KG327000 Pavir.J364300 Pavir.J644100 Pavir.2KG549100 Pavir.4NG264400 Pavir.4NG086300 Pavir.1NG305000 Pavir.J321700 Pavir.1KG019200 Pavir.4KG409500 Pavir.1NG457800 Pavir.8NG254200 Pavir.2KG060700 Pavir.5KG387200 Pavir.2NG197400 Pavir.9NG155700 Pavir.7NG089500 Pavir.6KG184200 Pavir.9NG501700 Pavir.4NG236200 Pavir.6NG019100 Pavir.1KG546400 Pavir.5NG502800
Pavir.2NG439800 Pavir.6KG245100 Pavir.6KG143600 Pavir.7KG393500 Pavir.1NG018600 Pavir.9NG393000 Pavir.3KG107700 Pavir.3NG102500 Pavir.2NG392500 Pavir.4KG285300 Pavir.2NG194300 Pavir.2KG456300 Pavir.7KG361500 Pavir.9NG808500 Pavir.J495200 Pavir.2KG409700 Pavir.5KG299800 Pavir.7KG222000 Pavir.4NG001600 Pavir.2NG154900 Pavir.5KG290600 Pavir.J379200 Pavir.6KG034600 Pavir.9NG516000 Pavir.9KG260000
Pavir.5KG158400 Pavir.5NG627600 Pavir.1NG057100 Pavir.9NG584900 Pavir.6NG241800 Pavir.2KG349500 Pavir.2KG333600 Pavir.9KG043700 Pavir.3KG555000 Pavir.5KG339500 Pavir.7NG369400 Pavir.8NG004100 Pavir.1NG239800 Pavir.8NG143900 Pavir.4NG075500 Pavir.9KG205700 Pavir.9KG226000 Pavir.3KG416700 Pavir.6KG106400 Pavir.5KG655600 Pavir.2KG524100 Pavir.5KG316800 Pavir.5KG426800 Pavir.2KG341800 Pavir.2NG387000
Pavir.8NG133200 Pavir.8NG341000 Pavir.9KG159300 Pavir.5NG333700 Pavir.1KG073200 Pavir.8KG049700 Pavir.7NG340600 Pavir.9NG691000 Pavir.6KG158700 Pavir.5KG406700 Pavir.J207400 Pavir.2KG307700 Pavir.4KG127600 Pavir.3KG256800 Pavir.9KG336300 Pavir.5NG374300 Pavir.J486400 Pavir.3NG128600 Pavir.1NG541700 Pavir.7NG426500 Pavir.9KG433200 Pavir.4NG036900 Pavir.J168200 Pavir.9NG619300 Pavir.6NG365000
Pavir.3KG111600 Pavir.9NG758700 Pavir.5KG398800 Pavir.3KG154500 Pavir.4NG297900 Pavir.9NG418300 Pavir.9KG314000 Pavir.3KG531600 Pavir.2KG068400 Pavir.5KG494500 Pavir.3KG212700 Pavir.5KG242000 Pavir.7NG091900 Pavir.3NG163900 Pavir.3KG573900 Pavir.J379900 Pavir.3KG345500 Pavir.J493200 Pavir.1KG442000 Pavir.7KG123000 Pavir.9KG548600 Pavir.5KG175300 Pavir.J774200 Pavir.6NG286400 Pavir.1KG509200
Pavir.J287400 Pavir.J570100 Pavir.5NG053900 Pavir.1KG189800 Pavir.9NG410600 Pavir.3KG489700 Pavir.5KG266900 Pavir.5KG202800 Pavir.7NG114400 Pavir.4KG024900 Pavir.3KG076400 Pavir.6NG219100 Pavir.6NG333800 Pavir.J699200 Pavir.9NG575800 Pavir.5NG403800 Pavir.8NG247800 Pavir.5NG293600 Pavir.2KG454500 Pavir.9KG061300 Pavir.9KG418600 Pavir.9KG511500 Pavir.5KG430700 Pavir.2NG500600 Pavir.1KG167100
Pavir.7NG336300 Pavir.1NG506700 Pavir.J262100 Pavir.5KG087000 Pavir.5NG351700 Pavir.2NG571200 Pavir.7NG312200 Pavir.7NG215200 Pavir.3KG332400 Pavir.3KG143000 Pavir.2NG282500 Pavir.5KG256900 Pavir.J037100 Pavir.1KG040000 Pavir.6NG339700 Pavir.4NG267400 Pavir.7KG385300 Pavir.6KG413200 Pavir.5KG388000 Pavir.5KG276000 Pavir.4KG241700 Pavir.9NG809500 Pavir.9NG059900 Pavir.3NG145900 Pavir.1NG475800
Pavir.5KG630200 Pavir.5KG564500 Pavir.5KG077100 Pavir.9NG242900 Pavir.7KG371600 Pavir.9KG254000 Pavir.5NG180500 Pavir.2KG279000 Pavir.5KG139700 Pavir.5KG490600 Pavir.4NG181700 Pavir.9KG508900 Pavir.4KG223700 Pavir.5KG431300 Pavir.9KG152400 Pavir.6KG410400 Pavir.9KG228400 Pavir.J482800 Pavir.9NG506500 Pavir.J426000 Pavir.J626700 Pavir.2NG059200 Pavir.5NG478900 Pavir.7NG244100 Pavir.5KG549200
Pavir.4KG087600 Pavir.3NG306200 Pavir.6NG085500 Pavir.5KG643700 Pavir.1KG071900 Pavir.6NG277200 Pavir.9NG162600 Pavir.4KG239300 Pavir.3NG123800 Pavir.3KG366400 Pavir.9NG387600 Pavir.8KG183000 Pavir.4NG297300 Pavir.6KG380000 Pavir.9NG705300 Pavir.5KG619400 Pavir.5NG123800 Pavir.3KG263100 Pavir.7NG358800 Pavir.4KG410700 Pavir.2NG050400 Pavir.5NG103300 Pavir.4KG375100 Pavir.4NG041600 Pavir.3KG570300
Pavir.J162600 Pavir.9KG122900 Pavir.2KG125700 Pavir.1KG495700 Pavir.6NG073600 Pavir.1KG114700 Pavir.4NG034800 Pavir.J230700 Pavir.4NG135400 Pavir.3KG524000 Pavir.8NG297900 Pavir.9KG137300 Pavir.9NG209700 Pavir.1KG057600 Pavir.5KG755300 Pavir.8KG335100 Pavir.5NG549900 Pavir.9NG133300 Pavir.9NG247400 Pavir.5NG612700 Pavir.J230800 Pavir.9KG361300 Pavir.J574600 Pavir.9NG086700 Pavir.2KG098900
Pavir.J406400 Pavir.3NG229600 Pavir.1KG500100 Pavir.9NG370200 Pavir.5KG674100 Pavir.6KG136200 Pavir.5NG194200 Pavir.8NG135900 Pavir.1NG081800 Pavir.7KG227200 Pavir.4KG175500 Pavir.5KG119600 Pavir.8KG052200 Pavir.5NG195100 Pavir.3KG012900 Pavir.1NG511100 Pavir.5KG086600 Pavir.2NG422900 Pavir.3KG026500 Pavir.4KG304800 Pavir.1NG113700 Pavir.7NG265600 Pavir.J393600 Pavir.8KG377500 Pavir.4KG048900
Pavir.2NG217700 Pavir.2NG420900 Pavir.J202100 Pavir.3KG183100 Pavir.6KG415800 Pavir.5KG069900 Pavir.8NG321900 Pavir.6NG150100 Pavir.5KG375300 Pavir.9NG635600 Pavir.5NG419700 Pavir.4KG242000 Pavir.8NG130200 Pavir.7KG027200 Pavir.6KG087500 Pavir.4KG407200 Pavir.5NG092900 Pavir.6NG340200 Pavir.3KG360800 Pavir.3NG093800 Pavir.3KG543000 Pavir.5NG597200 Pavir.6KG287500 Pavir.2NG575300 Pavir.7NG448500
Pavir.9KG121300 Pavir.7NG052700 Pavir.1NG205600 Pavir.7NG113600 Pavir.1KG540100 Pavir.5KG645000 Pavir.5NG063400 Pavir.5KG377200 Pavir.2KG136300 Pavir.9KG452000 Pavir.7NG064300 Pavir.5NG425700 Pavir.7NG084800 Pavir.7NG399600 Pavir.4KG286500 Pavir.8NG061100 Pavir.J078800 Pavir.8KG010000 Pavir.3KG552100 Pavir.4KG072000 Pavir.7KG113400 Pavir.5NG086200 Pavir.J358800 Pavir.2NG066300 Pavir.5NG518600
Pavir.2KG279700 Pavir.2KG115300 Pavir.4NG020600 Pavir.9NG766600 Pavir.2NG346500 Pavir.2KG026000 Pavir.5KG394700 Pavir.9NG690400 Pavir.6KG143200 Pavir.8NG083800 Pavir.J358900 Pavir.5NG079300 Pavir.7KG127100 Pavir.7KG433200 Pavir.9NG629800 Pavir.3KG140600 Pavir.2NG178500 Pavir.6KG109900 Pavir.9NG804100 Pavir.8KG305800 Pavir.5KG228200 Pavir.3KG057100 Pavir.J531200 Pavir.2NG392200 Pavir.1NG508000
Pavir.3NG087400 Pavir.1KG457600 Pavir.9KG084400 Pavir.2NG125500 Pavir.4KG111800 Pavir.4KG335900 Pavir.5KG280300 Pavir.2KG382900 Pavir.3KG347300 Pavir.2KG351900 Pavir.2KG156800 Pavir.7KG270100 Pavir.6KG101400 Pavir.9KG388000 Pavir.2NG327700 Pavir.6KG392300 Pavir.4KG299300 Pavir.7KG379800 Pavir.7KG389700 Pavir.1NG103100 Pavir.4KG136100 Pavir.8KG016100 Pavir.5NG436300 Pavir.9KG593000 Pavir.3KG336100
Pavir.9KG059600 Pavir.1KG411100 Pavir.7KG249700 Pavir.J559600 Pavir.5KG280400 Pavir.9NG714000 Pavir.3KG452500 Pavir.9NG189100 Pavir.7KG317000 Pavir.2NG197600 Pavir.1NG321500 Pavir.4NG030500 Pavir.4NG250700 Pavir.4KG216800 Pavir.2KG277100 Pavir.3KG115800 Pavir.9KG149300 Pavir.4NG068100 Pavir.8NG239100 Pavir.8KG084100 Pavir.5KG172200 Pavir.3NG011500 Pavir.6NG310300 Pavir.8NG061700 Pavir.2NG374500
Pavir.6KG403400 Pavir.2NG489400 Pavir.9KG487500 Pavir.3KG146400 Pavir.9KG275500 Pavir.5NG373700 Pavir.1NG291400 Pavir.5KG260100 Pavir.6KG074300 Pavir.8NG248500 Pavir.9KG196600 Pavir.9KG446900 Pavir.4NG320000 Pavir.8KG066700 Pavir.8KG057600 Pavir.3KG128500 Pavir.J304300 Pavir.4KG252000 Pavir.2KG135500 Pavir.4NG186200 Pavir.9KG574500 Pavir.2KG402900 Pavir.7NG308900 Pavir.2KG535700 Pavir.5KG196500
Pavir.2NG245500 Pavir.J298200 Pavir.J575500 Pavir.5KG294900 Pavir.2NG604700 Pavir.5KG403600 Pavir.1NG554600 Pavir.7NG435500 Pavir.5KG307200 Pavir.3KG519600 Pavir.1NG381500 Pavir.9NG769100 Pavir.4KG392200 Pavir.5KG219000 Pavir.6NG016600 Pavir.8KG340200 Pavir.2NG449000 Pavir.1NG021300 Pavir.2KG580000 Pavir.6KG090400 Pavir.1KG272000 Pavir.6NG286200 Pavir.4KG119000 Pavir.5NG500200 Pavir.2NG566200
